MapMan bin: Redox homeostasis > enzymatic reactive oxygen scavenging > superoxide dismutase activities > copper chaperone (CCS)
Species: Brassica napus
Database: MapMan bin assignment (PLAZA 5.0)
Identifier: 10.2.1.4
Parent bin: Redox homeostasis > enzymatic reactive oxygen scavenging > superoxide dismutase activities

Genes assigned to this bin (6):
C09p15780, A09p63820, C08p15470, A09p13280, C08p47320, A08p32790
